One subsystem of AGORA2 Parabacteroides goldsteinii CL02T12C30, a genome-scale metabolic model of Parabacteroides goldsteinii CL02T12C30, version 2.01: 7 reactions and 57 genes.
Reactions are grouped by the subsystem they have in other AGORA2 strains.

reaction | equation | compartment | EC | gene rule | PMID
alpha-L-fucoside fucohydrolase | alpha-L-Fucoside + H2O <-> L-fucose + alcohol | cytoplasm | - | HMPREF1076_RS12955 or WP_007652696.1 or HMPREF1076_RS17145 | -
Acylneuraminyl hydrolase | N-acetylneuraminate + GT1b <-> GQ1 + H2O | cytoplasm | - | WP_007652572.1 or WP_007653356.1 or HMPREF1076_RS12900 or HMPREF1076_RS06790 or WP_009860348.1 or HMPREF1076_RS05115 or HMPREF1076_RS08945 or HMPREF1076_RS04405 | -
Acylneuraminyl hydrolase | N-acetylneuraminate + D-galactosyl-N-acylsphingosine + H+ <-> N-Acetylneuraminyl-Galactosylceramide + H2O | cytoplasm | - | HMPREF1076_RS04405 or HMPREF1076_RS08945 or WP_009860348.1 or HMPREF1076_RS05115 or HMPREF1076_RS06790 or WP_007652572.1 or WP_007653356.1 or HMPREF1076_RS12900 | -
beta-D-mannoside mannohydrolase | beta-D-Mannoside + H2O <-> D-Mannose + ROH | cytoplasm | - | HMPREF1076_RS01700 | -
D-Glucoside glucohydrolase | D-Glucoside + H2O <-> D-glucose + ROH | cytoplasm | 3.2.1.20, 3.2.1.22 | HMPREF1076_RS01700 | -
D-Galactosyl-N-acetyl-D-galactosaminyl-(N-acetylneuraminyl)-D- galactosyl-D-glucosylceramide galactohydrolase | ganglioside GM1 + H2O <-> N-Acetyl-D-galactosaminyl-1,4-beta-N-acetylneuraminyl-2,3-alpha-D- galactosyl-1,4-beta-D-glucosylceramide + D-Galactose | cytoplasm | - | HMPREF1076_RS20610 or HMPREF1076_RS07345 or HMPREF1076_RS05455 or WP_007658856.1 or HMPREF1076_RS06850 or HMPREF1076_RS09005 or HMPREF1076_RS09545 or WP_044246615.1 or WP_007658976.1 or HMPREF1076_RS24355 or WP_007654776.1 or HMPREF1076_RS13760 or HMPREF1076_RS14285 or HMPREF1076_RS24570 or WP_007654592.1 or WP_007652595.1 or WP_007653652.1 or HMPREF1076_RS08930 or WP_009860027.1 or HMPREF1076_RS26250 or HMPREF1076_RS20430 or HMPREF1076_RS25320 or WP_007657407.1 or WP_007659405.1 or HMPREF1076_RS12490 or WP_007655040.1 or WP_009860563.1 or HMPREF1076_RS22515 or HMPREF1076_RS05440 or HMPREF1076_RS12965 or HMPREF1076_RS08965 or WP_007658799.1 or HMPREF1076_RS09800 or WP_007657343.1 or WP_007653379.1 or HMPREF1076_RS24860 or WP_007659114.1 or WP_007655218.1 or HMPREF1076_RS08915 or HMPREF1076_RS12905 or HMPREF1076_RS05015 or HMPREF1076_RS02770 or HMPREF1076_RS05600 | -
UDP-alpha-D-galactose:D-galactosyl-(1->4)-beta-D-glucosyl-R 3-beta-galactosyltransferase | D-Galactosyl-1,4-beta-D-glucosyl-R + UDP-D-galactose(2-) <-> D-Galactosyl-1,3-beta-D-galactosyl-1,4-beta-D-glucosyl-R + H+ + UDP | cytoplasm | - | HMPREF1076_RS01845 or WP_009859846.1 | -

Genes: HMPREF1076_RS12955, WP_007652696.1, HMPREF1076_RS17145, WP_007652572.1, WP_007653356.1, HMPREF1076_RS12900, HMPREF1076_RS06790, WP_009860348.1, HMPREF1076_RS05115, HMPREF1076_RS08945, HMPREF1076_RS04405, HMPREF1076_RS01700, HMPREF1076_RS20610, HMPREF1076_RS07345, HMPREF1076_RS05455, WP_007658856.1, HMPREF1076_RS06850, HMPREF1076_RS09005, HMPREF1076_RS09545, WP_044246615.1, WP_007658976.1, HMPREF1076_RS24355, WP_007654776.1, HMPREF1076_RS13760, HMPREF1076_RS14285, HMPREF1076_RS24570, WP_007654592.1, WP_007652595.1, WP_007653652.1, HMPREF1076_RS08930, WP_009860027.1, HMPREF1076_RS26250, HMPREF1076_RS20430, HMPREF1076_RS25320, WP_007657407.1, WP_007659405.1, HMPREF1076_RS12490, WP_007655040.1, WP_009860563.1, HMPREF1076_RS22515, HMPREF1076_RS05440, HMPREF1076_RS12965, HMPREF1076_RS08965, WP_007658799.1, HMPREF1076_RS09800, WP_007657343.1, WP_007653379.1, HMPREF1076_RS24860, WP_007659114.1, WP_007655218.1, HMPREF1076_RS08915, HMPREF1076_RS12905, HMPREF1076_RS05015, HMPREF1076_RS02770, HMPREF1076_RS05600, HMPREF1076_RS01845, WP_009859846.1

Subsystem: N-glycan degradation